Organism: Oropetium thomaeum
Source: MapMan bin assignment (PLAZA 5.0)

Genes assigned to this bin (2):
- Ot_Chr5_g03399
- Ot_Chr4_g01151

MapMan bin: External stimuli response > pathogen > defense mechanisms > WRKY33-dependent plant immunity > WRKY33-activating protein (SIB)
Identifier: 26.9.3.3.2
Parent bin: External stimuli response > pathogen > defense mechanisms > WRKY33-dependent plant immunity
